L-lysine biosynthesis via AAA pathway in Pyrobaculum islandicum DSM 4184

Class: Amino-acid biosynthesis. Proteins placed by automatic annotation (unreviewed entries).

Sub-pathway: L-alpha-aminoadipate from 2-oxoglutarate
Step 1 of 5: homocitrate synthase (EC 2.3.3.14). Genes: Pisl_1808 (A1RVH5)
  acetyl-CoA + 2-oxoglutarate + H2O = (2R)-homocitrate + CoA + H(+) [RHEA:12929]

Sub-pathway: L-lysine from L-alpha-aminoadipate (Thermus route)
Step 4 of 5: [amino group carrier protein]-gamma-(L-lysyl)-L-glutamate aminotransferase (EC 2.6.1.118); [amino-group carrier protein]-gamma-(L-ornithyl)-L-glutamate aminotransferase (EC 2.6.1.124). Genes: lysJ (Pisl_1923, A1RVT8)
  [amino-group carrier protein]-C-terminal-gamma-(L-lysyl)-L-glutamate + 2-oxoglutarate = [amino-group carrier protein]-C-terminal-N-(1-carboxy-5-oxopentan-1-yl)-L-glutamine + L-glutamate [RHEA:41952]
  [amino-group carrier protein]-C-terminal-gamma-(L-ornithyl)-L-glutamate + 2-oxoglutarate = [amino-group carrier protein]-C-terminal-gamma-(L-glutamyl-5-semialdehyde)-L-glutamate + L-glutamate [RHEA:52672]
Step 5 of 5: [amino group carrier protein]-lysine hydrolase (EC 3.5.1.130); [amino group carrier protein]-ornithine hydrolase (EC 3.5.1.132). Genes: lysK (Pisl_1394, A1RUC2)
  [amino-group carrier protein]-C-terminal-gamma-(L-lysyl)-L-glutamate + H2O = [amino-group carrier protein]-C-terminal-L-glutamate + L-lysine [RHEA:48684]
  [amino-group carrier protein]-C-terminal-gamma-(L-ornithyl)-L-glutamate + H2O = [amino-group carrier protein]-C-terminal-L-glutamate + L-ornithine [RHEA:52676]
